Organism: Gossypium hirsutum
Source: MapMan bin assignment (PLAZA 5.0)

Subgroup 1 (113):
Gohir.D05G079800, Gohir.A01G199000, Gohir.A13G181900, Gohir.A03G094600, Gohir.D02G124000, Gohir.A10G195000, Gohir.A10G062050, Gohir.D03G037500, Gohir.A01G161200, Gohir.A09G148300, Gohir.D08G185500, Gohir.D12G070700, Gohir.A10G198900, Gohir.A07G183900, Gohir.A01G225000, Gohir.D11G222150, Gohir.A06G104400, Gohir.D07G190600, Gohir.D10G201101, Gohir.D03G042600, Gohir.D08G100400, Gohir.A04G056200, Gohir.D05G283950, Gohir.D06G164900, Gohir.A05G077000,
Gohir.D04G111400, Gohir.D08G273300, Gohir.A07G114416, Gohir.A13G179300, Gohir.A13G231800, Gohir.A10G193900, Gohir.A01G042100, Gohir.D10G205600, Gohir.A03G152300, Gohir.A01G079500, Gohir.A02G131200, Gohir.A07G034724, Gohir.A07G033500, Gohir.D13G156100, Gohir.A08G116900, Gohir.A12G088000, Gohir.D10G202000, Gohir.A09G080500, Gohir.D09G144100, Gohir.A12G072800, Gohir.A08G251700, Gohir.D04G004100, Gohir.D08G137700, Gohir.D01G030100, Gohir.A11G291100,
Gohir.A07G232900, Gohir.A08G166700, Gohir.D04G093500, Gohir.D12G216800, Gohir.D03G136600, Gohir.A05G052400, Gohir.D02G151300, Gohir.D02G175400, Gohir.A05G294700, Gohir.A02G142900, Gohir.A09G096900, Gohir.D09G182800, Gohir.A07G111000, Gohir.D06G032100, Gohir.D01G214600, Gohir.A02G125600, Gohir.A13G151700, Gohir.A12G241400, Gohir.D06G106500, Gohir.A12G214200, Gohir.D09G080501, Gohir.D01G066500, Gohir.D05G295300, Gohir.A05G411900, Gohir.D04G111332,
Gohir.D13G207100, Gohir.D09G100500, Gohir.A09G188000, Gohir.D02G085800, Gohir.A09G125400, Gohir.A03G127700, Gohir.A04G056242, Gohir.D01G189100, Gohir.A02G078600, Gohir.D07G118100, Gohir.A03G031700, Gohir.D07G038200, Gohir.D12G008800, Gohir.D05G332900, Gohir.A08G233800, Gohir.D05G283801, Gohir.A13G201400, Gohir.A09G101100, Gohir.D07G240100, Gohir.A08G089200, Gohir.D09G096700, Gohir.D01G148700, Gohir.A06G159000, Gohir.A11G202200, Gohir.D07G037100,
Gohir.D11G301500, Gohir.A06G032616, Gohir.A09G132900, Gohir.D12G086200, Gohir.A04G047300, Gohir.D09G122300, Gohir.D13G187400, Gohir.D05G053900, Gohir.A04G072700, Gohir.D12G242700, Gohir.D03G073200, Gohir.D09G129200, Gohir.D13G185401

SUMO (23):
Gohir.A01G032900 Gohir.A01G132400 Gohir.A03G177400 Gohir.A04G115400 Gohir.A04G135200 Gohir.A05G219700 Gohir.A07G051500 Gohir.A08G194200 Gohir.A10G164400 Gohir.A11G137300 Gohir.A13G202800 Gohir.D01G023484 Gohir.D01G117200 Gohir.D02G201100 Gohir.D04G156900 Gohir.D04G178300 Gohir.D05G222200 Gohir.D06G136300 Gohir.D07G055900 Gohir.D08G212000 Gohir.D10G170600 Gohir.D11G143700 Gohir.D13G208100

RUB (45):
Gohir.A01G116500, Gohir.A01G185660, Gohir.A02G125600, Gohir.A03G004600, Gohir.A03G078200, Gohir.A05G064800, Gohir.A05G075200, Gohir.A05G260000, Gohir.A05G340700, Gohir.A06G106200, Gohir.A07G118200, Gohir.A08G026400, Gohir.A08G029500, Gohir.A08G166700, Gohir.A09G034200, Gohir.A09G107400, Gohir.A11G075600, Gohir.A11G085600, Gohir.A12G096900, Gohir.A12G104100, Gohir.A12G214200, Gohir.A13G127700, Gohir.D01G104900, Gohir.D02G094300, Gohir.D03G073200,
Gohir.D03G167900, Gohir.D04G079000, Gohir.D05G067400, Gohir.D05G078000, Gohir.D05G261900, Gohir.D06G108400, Gohir.D07G122600, Gohir.D08G036800, Gohir.D08G040200, Gohir.D08G183600, Gohir.D08G185500, Gohir.D09G035100, Gohir.D09G104200, Gohir.D10G084700, Gohir.D11G080200, Gohir.D11G089800, Gohir.D12G099800, Gohir.D12G107500, Gohir.D12G216800, Gohir.D13G131400

UFM (2):
Gohir.A03G063200, Gohir.D03G103100

MapMan bin: Protein homeostasis > ubiquitin-proteasome system > ubiquitin-fold protein deconjugation
Identifier: 19.2.3
Parent bin: Protein homeostasis > ubiquitin-proteasome system
Child terms with annotated genes: Protein homeostasis > ubiquitin-proteasome system > ubiquitin-fold protein deconjugation > ubiquitin deconjugation (113); Protein homeostasis > ubiquitin-proteasome system > ubiquitin-fold protein deconjugation > SUMO deconjugation (23); Protein homeostasis > ubiquitin-proteasome system > ubiquitin-fold protein deconjugation > RUB deconjugation (45); Protein homeostasis > ubiquitin-proteasome system > ubiquitin-fold protein deconjugation > UFM deconjugation (2)
